Nutrient uptake > metal homeostasis > iron > iron storage
Micromonas commoda, MapMan bin assignment (PLAZA 5.0)

Identifier: 25.4.2.4
Parent bin: Nutrient uptake > metal homeostasis > iron
Child terms with annotated genes: Nutrient uptake > metal homeostasis > iron > iron storage > non-haem ferritin (1); Nutrient uptake > metal homeostasis > iron > iron storage > iron transporter (PIC) (1); Nutrient uptake > metal homeostasis > iron > iron storage > iron transporter (VIT) (1)

Nutrient uptake > metal homeostasis > iron > iron storage > non-haem ferritin (1):
MCO08G185

Nutrient uptake > metal homeostasis > iron > iron storage > iron transporter (PIC) (1):
MCO10G127

Nutrient uptake > metal homeostasis > iron > iron storage > iron transporter (VIT) (1):
MCO11G458
